Chorismate biosynthesis in Candidatus Ornithobacterium hominis

Class: Metabolic intermediate biosynthesis. Proteins placed by automatic annotation (unreviewed entries).

Sub-pathway: chorismate from D-erythrose 4-phosphate and phosphoenolpyruvate
Step 3 of 7: 3-dehydroquinate dehydratase (EC 4.2.1.10). Genes: yqhS (SAMEA104719789_00420, A0A383TX05)
  3-dehydroquinate = 3-dehydroshikimate + H2O [RHEA:21096]
Step 5 of 7: shikimate kinase (EC 2.7.1.71). Genes: aroK (SAMEA104719789_01329, A0A383U2B0)
  shikimate + ATP = 3-phosphoshikimate + ADP + H(+) [RHEA:13121]
Step 6 of 7: 3-phosphoshikimate 1-carboxyvinyltransferase (EC 2.5.1.19). Genes: aroA (SAMEA104719789_00239, A0A383TUA7)
  3-phosphoshikimate + phosphoenolpyruvate = 5-O-(1-carboxyvinyl)-3-phosphoshikimate + phosphate [RHEA:21256]
Step 7 of 7: chorismate synthase (EC 4.2.3.5). Genes: aroC (SAMEA104719789_00191, A0A383TVA5)
  5-O-(1-carboxyvinyl)-3-phosphoshikimate = chorismate + phosphate [RHEA:21020]
